A KEGG organism pathway
Organism: Thauera sp. GDN1 (Prokaryotes > Bacteria > Betaproteobacteria > Thauera)
Derived from the reference map by orthology, which does not show that the pathway is active here.
Only part of this genome's gene assignments is listed here.

[Reactions]
  5-Oxopentanoate <=> Glutarate. 5-Oxopentanoate + NAD+ + H2O <=> Glutarate + NADH + H+ (R02401, EC 1.2.1.20). Catalysed by succinate-semialdehyde dehydrogenase / glutarate-semialdehyde dehydrogenase: davD (CKCBHOJB_02633), araE (CKCBHOJB_03310).
  Glutarate => Glutaryl-CoA. Glutarate + Succinyl-CoA <=> Glutaryl-CoA + Succinate (R13035, EC 2.8.3.-). Catalysed by glutaryl-CoA transferase: yfdE (CKCBHOJB_00167), smtA (CKCBHOJB_02404).
  Glutaryl-CoA => Crotonoyl-CoA. Glutaryl-CoA + Electron-transferring flavoprotein <=> Crotonoyl-CoA + Reduced electron-transferring flavoprotein + CO2 (R02488, EC 1.3.8.6). Catalysed by glutaryl-CoA dehydrogenase: mmgC_1 (CKCBHOJB_00166).
  Crotonoyl-CoA => (S)-3-Hydroxybutanoyl-CoA. (S)-3-Hydroxybutanoyl-CoA <=> Crotonoyl-CoA + H2O (R03026, EC 4.2.1.17). Catalysed by enoyl-CoA hydratase: echA8_1 (CKCBHOJB_00605), paaF_2 (CKCBHOJB_02369); 3-hydroxyacyl-CoA dehydrogenase / enoyl-CoA hydratase / 3-hydroxybutyryl-CoA epimerase: fadJ_1 (CKCBHOJB_02270), fadJ_2 (CKCBHOJB_03122).
  (S)-3-Hydroxybutanoyl-CoA <=> Acetoacetyl-CoA. (S)-3-Hydroxybutanoyl-CoA + NAD+ <=> Acetoacetyl-CoA + NADH + H+ (R01975, EC 1.1.1.35). Catalysed by 3-hydroxyacyl-CoA dehydrogenase / enoyl-CoA hydratase / 3-hydroxybutyryl-CoA epimerase: fadJ_1, fadJ_2.
  Acetoacetyl-CoA => Acetyl-CoA. 2 Acetyl-CoA <=> CoA + Acetoacetyl-CoA (R00238, EC 2.3.1.9). Catalysed by acetyl-CoA C-acetyltransferase: bktB (CKCBHOJB_02207), fadA_1 (CKCBHOJB_02269), pcaF_2 (CKCBHOJB_03123), thlA (CKCBHOJB_03204).
  L-2-Aminoadipate 6-semialdehyde <=> L-2-Aminoadipate (R13037). Catalysed by L-aminoadipate-semialdehyde dehydrogenase: gabD_2 (CKCBHOJB_03492).
  [Dihydrolipoyllysine-residue succinyltransferase] S-glutaryldihydrolipoyllysine => Glutaryl-CoA. Glutaryl-CoA + Enzyme N6-(dihydrolipoyl)lysine <=> CoA + [Dihydrolipoyllysine-residue succinyltransferase] S-glutaryldihydrolipoyllysine (R02571, EC 2.3.1.61). Catalysed by 2-oxoglutarate dehydrogenase E2 component (dihydrolipoamide succinyltransferase): sucB (CKCBHOJB_01758).
  Enzyme N6-(dihydrolipoyl)lysine => Enzyme N6-(lipoyl)lysine. Enzyme N6-(dihydrolipoyl)lysine + NAD+ <=> Enzyme N6-(lipoyl)lysine + NADH + H+ (R07618, EC 1.8.1.4). Catalysed by dihydrolipoyl dehydrogenase: lpdA_1 (CKCBHOJB_01200), lpd (CKCBHOJB_01759), lpdA_2 (CKCBHOJB_02063).
  D-Lysine <=> 6-Amino-2-oxohexanoate. D-Lysine + 2-Oxo acid <=> 6-Amino-2-oxohexanoate + D-Amino acid (R02851, EC 2.6.1.21). Catalysed by D-alanine transaminase: dat (CKCBHOJB_00143).

The pathway described above: Lysine degradation - Thauera sp. GDN1
KEGG pathway thag00310
Class: Metabolism > Amino acid metabolism
